Organism: Xenopus tropicalis

Receptors in cell-cell communication lists:
mc1r: listed by ConnectomeDB2025; inferred from the human pair; PMID 10942578, 11041375, 1516719, 7774675
mc2r: listed by ConnectomeDB2025; inferred from the human pair; PMID 12213892
mc3r: listed by ConnectomeDB2025; inferred from the human pair; PMID 10358030, 10493100, 7774675
mc4r: listed by ConnectomeDB2025; inferred from the human pair; PMID 10493100, 11101306, 12165561, 8884876
mc5r: listed by ConnectomeDB2025; inferred from the human pair; PMID 11785979, 7774675, 8185570
oprd1: listed by ConnectomeDB2025; inferred from the human pair; PMID 23800967
oprk1: listed by ConnectomeDB2025; inferred from the human pair; PMID 8624732
oprm1: listed by ConnectomeDB2025; inferred from the human pair; PMID 39009835

Ligand: pomc